Polypeptide chain elongation in Brettanomyces naardenensis

Class: Protein biosynthesis. Proteins placed by automatic annotation (unreviewed entries).

Member. Genes: BRENAR_LOCUS2970 (A0A448YMZ8)
  ATP + H2O = ADP + phosphate + H(+) [RHEA:13065]
Other members. Genes: MEF1 (BRENAR_LOCUS2584, A0A448YLP0)
